Organism: Lupinus albus
Source: MapMan bin assignment (PLAZA 5.0)

Genes assigned to this bin (5):
Lalb_Chr15g0078561 Lalb_Chr04g0259831 Lalb_Chr14g0364711 Lalb_Chr18g0047061 Lalb_Chr19g0129941

MapMan bin: Protein homeostasis > protein quality control > Hsp90 chaperone system > Hsp90-co-chaperone (P23)
Identifier: 19.1.6.2
Parent bin: Protein homeostasis > protein quality control > Hsp90 chaperone system
